Transport in unclassified Lachnospiraceae (metagenomic species pangenome msp_1123)
Subsystem of Gut microbiome atlas model msp_1123, a genome-scale metabolic model of unclassified Lachnospiraceae (metagenomic species pangenome msp_1123). It holds 156 reactions.
The model file names no subsystems; reactions are grouped by the subsystem or pathway that their identifiers have in BiGG, VMH, KEGG or MetaCyc, so a group may be only a fragment of its pathway.

- Cl- [boundary] <=> Cl- [cytosol]. t_Cl, no gene assigned.
- Sulfate [boundary] <=> Sulfate [cytosol]. t_Sulfate, no gene assigned.
- Cu2+ [boundary] <=> Cu2+ [cytosol]. t_Cu2+, no gene assigned.
- Mg [boundary] <=> Mg [cytosol]. t_Mg, no gene assigned.
- Ca2+ [boundary] <=> Ca2+ [cytosol]. t_Ca2+, no gene assigned.
- NH3 [boundary] <=> NH3 [cytosol]. t_NH3, no gene assigned.
- H2O [boundary] <=> H2O [cytosol]. t_H2O, no gene assigned.
- Biomass [boundary] <=> Biomass [cytosol]. t_Biomass, no gene assigned.
- Butyrate [boundary] <=> Butyrate [cytosol]. t_Butyrate, no gene assigned.
- D-Lactate [boundary] <=> D-Lactate [cytosol]. t_D-Lactate, no gene assigned.
- Ethanol [boundary] <=> Ethanol [cytosol]. t_Ethanol, no gene assigned.
- Formate [boundary] <=> Formate [cytosol]. t_Formate, no gene assigned.
- H2 [boundary] <=> H2 [cytosol]. t_H2, no gene assigned.
- L-Lactate [boundary] <=> L-Lactate [cytosol]. t_L-Lactate, no gene assigned.
- Nitrite [boundary] <=> Nitrite [cytosol]. t_Nitrite, no gene assigned.
- Phosphate [boundary] <=> Phosphate [cytosol]. t_Phosphate, no gene assigned.
- Propionate [boundary] <=> Propionate [cytosol]. t_Propionate, no gene assigned.
- O2 [boundary] <=> O2 [cytosol]. t_O2, no gene assigned.
- D-Glucose [boundary] <=> D-Glucose [cytosol]. t_D-Glucose, no gene assigned.
- CO2 [boundary] <=> CO2 [cytosol]. t_CO2, no gene assigned.
- Acetate [boundary] <=> Acetate [cytosol]. t_Acetate, no gene assigned.
- Succinate [boundary] <=> Succinate [cytosol]. t_Succinate, no gene assigned.
- H2S [boundary] <=> H2S [cytosol]. t_H2S, no gene assigned.
- Fe2+ [boundary] <=> Fe2+ [cytosol]. t_Fe2, no gene assigned.
- fe3 [boundary] <=> fe3 [cytosol]. t_fe3, no gene assigned.
- Acetaldehyde [boundary] <=> Acetaldehyde [cytosol]. t_Acetaldehyde, no gene assigned.
- Adenosine [boundary] <=> Adenosine [cytosol]. t_Adenosine, no gene assigned.
- AMP [boundary] <=> AMP [cytosol]. t_AMP, no gene assigned.
- Amylotriose [boundary] <=> Amylotriose [cytosol]. t_Amylotriose, no gene assigned.
- BIOT [boundary] <=> BIOT [cytosol]. t_BIOT, no gene assigned.
- Choline [boundary] <=> Choline [cytosol]. t_Choline, no gene assigned.
- Cytidine [boundary] <=> Cytidine [cytosol]. t_Cytidine, no gene assigned.
- Cytosine [boundary] <=> Cytosine [cytosol]. t_Cytosine, no gene assigned.
- D-Alanine [boundary] <=> D-Alanine [cytosol]. t_DAlanine, no gene assigned.
- Deoxyadenosine [boundary] <=> Deoxyadenosine [cytosol]. t_Deoxyadenosine, no gene assigned.
- Deoxycytidine [boundary] <=> Deoxycytidine [cytosol]. t_Deoxycytidine, no gene assigned.
- Deoxyguanosine [boundary] <=> Deoxyguanosine [cytosol]. t_Deoxyguanosine, no gene assigned.
- Deoxyinosine [boundary] <=> Deoxyinosine [cytosol]. t_Deoxyinosine, no gene assigned.
- Deoxyuridine [boundary] <=> Deoxyuridine [cytosol]. t_Deoxyuridine, no gene assigned.
- D-Ribose [boundary] <=> D-Ribose [cytosol]. t_DRibose, no gene assigned.
- GLUM [boundary] <=> GLUM [cytosol]. t_GLUM, no gene assigned.
- Glycerol [boundary] <=> Glycerol [cytosol]. t_Glycerol, no gene assigned.
- GSH [boundary] <=> GSH [cytosol]. t_GSH, no gene assigned.
- Guanine [boundary] <=> Guanine [cytosol]. t_Guanine, no gene assigned.
- H2S2O3 [boundary] <=> H2S2O3 [cytosol]. t_H2S2O3, no gene assigned.
- Heme [boundary] <=> Heme [cytosol]. t_Heme, no gene assigned.
- Homocysteine [boundary] <=> Homocysteine [cytosol]. t_Homocysteine, no gene assigned.
- HYXN [boundary] <=> HYXN [cytosol]. t_HYXN, no gene assigned.
- Inosine [boundary] <=> Inosine [cytosol]. t_Inosine, no gene assigned.
- LACT [boundary] <=> LACT [cytosol]. t_LACT, no gene assigned.
- L-Alanine [boundary] <=> L-Alanine [cytosol]. t_LAlanine, no gene assigned.
- L-Arabinose [boundary] <=> L-Arabinose [cytosol]. t_LArabinose, no gene assigned.
- L-Arginine [boundary] <=> L-Arginine [cytosol]. t_LArginine, no gene assigned.
- L-Asparagine [boundary] <=> L-Asparagine [cytosol]. t_LAsparagine, no gene assigned.
- L-Aspartate [boundary] <=> L-Aspartate [cytosol]. t_LAspartate, no gene assigned.
- L-Cysteine [boundary] <=> L-Cysteine [cytosol]. t_LCysteine, no gene assigned.
- L-Glutamate [boundary] <=> L-Glutamate [cytosol]. t_LGlutamate, no gene assigned.
- L-Glutamine [boundary] <=> L-Glutamine [cytosol]. t_LGlutamine, no gene assigned.
- L-Histidine [boundary] <=> L-Histidine [cytosol]. t_LHistidine, no gene assigned.
- L-Inositol [boundary] <=> L-Inositol [cytosol]. t_LInositol, no gene assigned.
- L-Isoleucine [boundary] <=> L-Isoleucine [cytosol]. t_LIsoleucine, no gene assigned.
- L-Leucine [boundary] <=> L-Leucine [cytosol]. t_LLeucine, no gene assigned.
- L-Lysine [boundary] <=> L-Lysine [cytosol]. t_LLysine, no gene assigned.
- L-Methionine [boundary] <=> L-Methionine [cytosol]. t_LMethionine, no gene assigned.
- L-Phenylalanine [boundary] <=> L-Phenylalanine [cytosol]. t_LPhenylalanine, no gene assigned.
- L-Threonine [boundary] <=> L-Threonine [cytosol]. t_LThreonine, no gene assigned.
- L-Tryptophan [boundary] <=> L-Tryptophan [cytosol]. t_LTryptophan, no gene assigned.
- L-Tyrosine [boundary] <=> L-Tyrosine [cytosol]. t_LTyrosine, no gene assigned.
- L-Valine [boundary] <=> L-Valine [cytosol]. t_LValine, no gene assigned.
- Maltose [boundary] <=> Maltose [cytosol]. t_Maltose, no gene assigned.
- Niacin [boundary] <=> Niacin [cytosol]. t_Niacin, no gene assigned.
- Ornithine [boundary] <=> Ornithine [cytosol]. t_Ornithine, no gene assigned.
- PPi [boundary] <=> PPi [cytosol]. t_PPi, no gene assigned.
- XAN [boundary] <=> XAN [cytosol]. t_XAN, no gene assigned.
- 5'-Deoxyadenosine [boundary] <=> 5'-Deoxyadenosine [cytosol]. t_5Deoxyadenosine, no gene assigned.
- Acetoacetate [boundary] <=> Acetoacetate [cytosol]. t_Acetoacetate, no gene assigned.
- Calomide [boundary] <=> Calomide [cytosol]. t_Calomide, no gene assigned.
- Cbl [boundary] <=> Cbl [cytosol]. t_Cbl, no gene assigned.
- Citrate [boundary] <=> Citrate [cytosol]. t_Citrate, no gene assigned.
- Cys-Gly [boundary] <=> Cys-Gly [cytosol]. t_CysGly, no gene assigned.
- Glycine [boundary] <=> Glycine [cytosol]. t_Glycine, no gene assigned.
- Glycolaldehyde [boundary] <=> Glycolaldehyde [cytosol]. t_Glycolaldehyde, no gene assigned.
- L-Proline [boundary] <=> L-Proline [cytosol]. t_LProline, no gene assigned.
- Maltohexaose [boundary] <=> Maltohexaose [cytosol]. t_Maltohexaose, no gene assigned.
- Methanol [boundary] <=> Methanol [cytosol]. t_Methanol, no gene assigned.
- N-Acetyl-D-glucosamine [boundary] <=> N-Acetyl-D-glucosamine [cytosol]. t_NAcetylDglucosamine, no gene assigned.
- Putrescine [boundary] <=> Putrescine [cytosol]. t_Putrescine, no gene assigned.
- Pyridoxal [boundary] <=> Pyridoxal [cytosol]. t_Pyridoxal, no gene assigned.
- Riboflavin [boundary] <=> Riboflavin [cytosol]. t_Riboflavin, no gene assigned.
- Sorbitol [boundary] <=> Sorbitol [cytosol]. t_Sorbitol, no gene assigned.
- Spermidine [boundary] <=> Spermidine [cytosol]. t_Spermidine, no gene assigned.
- Sucrose [boundary] <=> Sucrose [cytosol]. t_Sucrose, no gene assigned.
- Thiamin [boundary] <=> Thiamin [cytosol]. t_Thiamin, no gene assigned.
- Thyminose [boundary] <=> Thyminose [cytosol]. t_Thyminose, no gene assigned.
- TRHL [boundary] <=> TRHL [cytosol]. t_TRHL, no gene assigned.
- Tyramine [boundary] <=> Tyramine [cytosol]. t_Tyramine, no gene assigned.
- Uracil [boundary] <=> Uracil [cytosol]. t_Uracil, no gene assigned.
- Uridine [boundary] <=> Uridine [cytosol]. t_Uridine, no gene assigned.
- Mn2+ [boundary] <=> Mn2+ [cytosol]. t_Mn2+, no gene assigned.
- Formaldehyde [boundary] <=> Formaldehyde [cytosol]. t_Formaldehyde, no gene assigned.
- Fumarate [boundary] <=> Fumarate [cytosol]. t_Fumarate, no gene assigned.
- Oxidized glutathione [boundary] <=> Oxidized glutathione [cytosol]. t_Oxidized glutathione, no gene assigned.
- Adenine [boundary] <=> Adenine [cytosol]. t_Adenine, no gene assigned.
- Nicotinamide [boundary] <=> Nicotinamide [cytosol]. t_Nicotinamide, no gene assigned.
- 4-Hydroxybenzoate [boundary] <=> 4-Hydroxybenzoate [cytosol]. t_4-Hydroxybenzoate, no gene assigned.
- Co2+ [boundary] <=> Co2+ [cytosol]. t_Co2+, no gene assigned.
- D-Glutamate [boundary] <=> D-Glutamate [cytosol]. t_D-Glutamate, no gene assigned.
- Chorismate [boundary] <=> Chorismate [cytosol]. t_Chorismate, no gene assigned.
- Folate [boundary] <=> Folate [cytosol]. t_Folate, no gene assigned.
- N-Acetyl-D-mannosamine [boundary] <=> N-Acetyl-D-mannosamine [cytosol]. t_N-Acetyl-D-mannosamine, no gene assigned.
- Siroheme [boundary] <=> Siroheme [cytosol]. t_Siroheme, no gene assigned.
- Menaquinone 7 [boundary] <=> Menaquinone 7 [cytosol]. t_Menaquinone 7, no gene assigned.
- NADH [cytosol] + 5 H+ [cytosol] + Menaquinone 7 [cytosol] => NAD [cytosol] + mql7 [cytosol] + 4 H+ [extracellularC]. NADH dehydrogenase (menaquinone-7 & 4 protons) (EC 1.6.5.3), no gene assigned.
- NADH [cytosol] + 3 H+ [cytosol] + Menaquinone 7 [cytosol] => NAD [cytosol] + mql7 [cytosol] + 2 H+ [extracellularC]. NADH dehydrogenase (Menaquinone 7 & 2 protons), no gene assigned.
- 2-Demethylmenaquinone 8 [boundary] <=> 2-Demethylmenaquinone 8 [cytosol]. t_2-Demethylmenaquinone 8, no gene assigned.
- NADH [cytosol] + 2-Demethylmenaquinone 8 [cytosol] + H+ [extracellularC] => NAD [cytosol] + 2-Demethylmenaquinol 8 [cytosol]. NADH dehydrogenase (demethylmenaquinone-8 & 3 protons) (periplasm) (EC 1.6.5.3), no gene assigned.
- NADH [cytosol] + 3.8 H+ [cytosol] + 2-Demethylmenaquinone 8 [cytosol] => NAD [cytosol] + 2-Demethylmenaquinol 8 [cytosol] + 2.8 H+ [extracellularC]. NADH dehydrogenase (demethylmenaquinone-8 & 2.8 protons) (EC 1.6.5.3), no gene assigned.
- Menaquinone 8 [boundary] <=> Menaquinone 8 [cytosol]. t_Menaquinone 8, no gene assigned.
- NADH [cytosol] + 4 H+ [cytosol] + Menaquinone 8 [cytosol] => NAD [cytosol] + Menaquinol 8 [cytosol] + 3 H+ [extracellularC]. NADH dehydrogenase (menaquinone-8 & 3 protons) (periplasm) (EC 1.6.5.3), no gene assigned.
- NADH [cytosol] + 3 H+ [cytosol] + Menaquinone 8 [cytosol] => NAD [cytosol] + Menaquinol 8 [cytosol] + 2 H+ [extracellularC]. NADH dehydrogenase (menaquinone-8 & 2 protons) (EC 1.6.5.3), no gene assigned.
- Ubiquinone-8 [boundary] <=> Ubiquinone-8 [cytosol]. t_Ubiquinone-8, no gene assigned.
- 2-Oxobutyrate [boundary] <=> 2-Oxobutyrate [cytosol]. t_2-Oxobutyrate, no gene assigned.
- 3MOP [boundary] <=> 3MOP [cytosol]. t_3MOP, no gene assigned.
- ABEE [boundary] <=> ABEE [cytosol]. t_ABEE, no gene assigned.
- Neu5Ac [boundary] <=> Neu5Ac [cytosol]. t_Neu5Ac, no gene assigned.
- Glycerol-3-phosphate [boundary] <=> Glycerol-3-phosphate [cytosol]. t_Glycerol-3-phosphate, no gene assigned.
- H+ [boundary] <=> H+ [cytosol]. t_H+, no gene assigned.
- indol [boundary] <=> indol [cytosol]. t_indol, no gene assigned.
- Nicotinamide ribonucleotide [boundary] <=> Nicotinamide ribonucleotide [cytosol]. t_Nicotinamide ribonucleotide, no gene assigned.
- PAN [boundary] <=> PAN [cytosol]. t_PAN, no gene assigned.
- Pyridoxal phosphate [boundary] <=> Pyridoxal phosphate [cytosol]. t_Pyridoxal phosphate, no gene assigned.
- Zn2+ [boundary] <=> Zn2+ [cytosol]. t_Zn2+, no gene assigned.
- 1,2-Diacyl-sn-glycerol dioctadecanoyl [boundary] <=> 1,2-Diacyl-sn-glycerol dioctadecanoyl [cytosol]. t_1,2-Diacyl-sn-glycerol dioctadecanoyl, no gene assigned.
- meso-2,6-Diaminopimelate [boundary] <=> meso-2,6-Diaminopimelate [cytosol]. t_meso-2,6-Diaminopimelate, no gene assigned.
- L-Serine [boundary] <=> L-Serine [cytosol]. t_L-Serine, no gene assigned.
- D-Fructose [boundary] <=> D-Fructose [cytosol]. t_D-Fructose, no gene assigned.
- D-Mannose [boundary] <=> D-Mannose [cytosol]. t_D-Mannose, no gene assigned.
- beta D-Galactose [boundary] <=> beta D-Galactose [cytosol]. t_beta D-Galactose, no gene assigned.
- L-Fucose [boundary] <=> L-Fucose [cytosol]. t_L-Fucose, no gene assigned.
- Arabinan [boundary] <=> Arabinan [cytosol]. t_Arabinan, no gene assigned.
- Starch [boundary] <=> Starch [cytosol]. t_Starch, no gene assigned.
- octanoate [boundary] <=> octanoate [cytosol]. t_octanoate, no gene assigned.
- Melibiose [boundary] <=> Melibiose [cytosol]. t_Melibiose, no gene assigned.
- Linolenate [boundary] <=> Linolenate [cytosol]. t_Linolenate, no gene assigned.
- Amylose [boundary] <=> Amylose [cytosol]. t_Amylose, no gene assigned.
- Linoleate [boundary] <=> Linoleate [cytosol]. t_Linoleate, no gene assigned.
- Melitose [boundary] <=> Melitose [cytosol]. t_Raffinose_Melitose, no gene assigned.
- Isovaleric acid [boundary] <=> Isovaleric acid [cytosol]. t_Isovaleric_acid, no gene assigned.
- H2O2 [boundary] <=> H2O2 [cytosol]. t_H2O2, no gene assigned.
- NO [boundary] <=> NO [cytosol]. t_Nitric_oxide, no gene assigned.
- NADH [cytosol] + 4 H+ [cytosol] + Ubiquinone-8 [cytosol] => NAD [cytosol] + Ubiquinol-8 [cytosol] + 3 H+ [extracellularC]. NADH dehydrogenase (ubiquinone-8 & 3 protons) (periplasm) (EC 1.6.5.3), no gene assigned.
- QH2 [cytosol] => Q [cytosol] + 2 H+ [extracellularC]. NADH:ubiquinone oxidoreductase (EC 1.6.5.3, 1.6.99.3), no gene assigned.
- NADH [cytosol] + 5 H+ [cytosol] + Ubiquinone-8 [cytosol] => NAD [cytosol] + Ubiquinol-8 [cytosol] + 4 H+ [extracellularC]. NADH dehydrogenase (ubiquinone-8 & 4 protons) (EC 1.6.5.3), no gene assigned.
- NADH [cytosol] + 5 H+ [cytosol] + methylmenaquinone 7 [cytosol] => NAD [cytosol] + methymenaquinol 7 [cytosol] + 4 H+ [extracellularC]. NADH dehydrogenase (methylmenaquinone-7 & 4 protons) (EC 1.6.5.3), no gene assigned.
- NADH [cytosol] + 4.5 H+ [cytosol] + Ubiquinone-8 [cytosol] => NAD [cytosol] + Ubiquinol-8 [cytosol] + 3.5 H+ [extracellularC]. NADH dehydrogenase (ubiquinone-8 & 3.5 protons) (EC 1.6.5.3), no gene assigned.
- Sulfite [boundary] <=> Sulfite [cytosol]. t_Sulfite, no gene assigned.